Protoporphyrin-IX biosynthesis in Sphingobium fontiphilum

Class: Porphyrin-containing compound metabolism. Proteins placed by automatic annotation (unreviewed entries).

Sub-pathway: 5-aminolevulinate from glycine
Step 1 of 1: 5-aminolevulinate synthase (EC 2.3.1.37). Genes: GGR44_000195 (A0A7W6DK66)
  succinyl-CoA + glycine + H(+) = 5-aminolevulinate + CO2 + CoA [RHEA:12921]

Sub-pathway: coproporphyrinogen-III from 5-aminolevulinate
Step 1 of 4: porphobilinogen synthase (EC 4.2.1.24). Genes: GGR44_000921 (A0A7W6GPQ9)
  2 5-aminolevulinate = porphobilinogen + 2 H2O + H(+) [RHEA:24064]
Step 2 of 4: hydroxymethylbilane synthase (EC 2.5.1.61). Genes: hemC (GGR44_002562, A0A7W6DHJ1)
  4 porphobilinogen + H2O = hydroxymethylbilane + 4 NH4(+) [RHEA:13185]
Step 4 of 4: uroporphyrinogen decarboxylase (EC 4.1.1.37). Genes: hemE (GGR44_002363, A0A7W6GPM5)
  uroporphyrinogen III + 4 H(+) = coproporphyrinogen III + 4 CO2 [RHEA:19865]

Sub-pathway: protoporphyrinogen-IX from coproporphyrinogen-III (AdoMet route)
Step 1 of 1: coproporphyrinogen dehydrogenase (EC 1.3.98.3). Genes: GGR44_001567 (A0A7W6DF11)
  coproporphyrinogen III + 2 S-adenosyl-L-methionine = protoporphyrinogen IX + 2 5'-deoxyadenosine + 2 L-methionine + 2 CO2 [RHEA:15425]

Sub-pathway: protoporphyrin-IX from protoporphyrinogen-IX
Step 1 of 1. Genes: GGR44_002364 (A0A7W6GPS2)
  protoporphyrinogen IX + 3 A = protoporphyrin IX + 3 AH2 [RHEA:62000]
